# Protein homeostasis > proteolysis > metallopeptidase activities > M3-class metalloprotease

Organism: Calamus simplicifolius
Source: MapMan bin assignment (PLAZA 5.0)

Genes assigned to this bin (2):
- CALSI_Maker00008801
- CALSI_Maker00035132

Identifier: 19.4.5.1
Parent bin: Protein homeostasis > proteolysis > metallopeptidase activities
